Organism: Siansivirga zeaxanthinifaciens CC-SAMT-1. Proteins placed by automatic annotation (unreviewed entries).

Sub-pathway: L-homocysteine from S-adenosyl-L-homocysteine
Step 1 of 1: adenosylhomocysteinase (EC 3.13.2.1). Genes: ahcY (AW14_02425, A0A0C5W8T6)
  S-adenosyl-L-homocysteine + H2O = L-homocysteine + adenosine [RHEA:21708]

Pathway: L-homocysteine biosynthesis (amino-acid biosynthesis) in Siansivirga zeaxanthinifaciens CC-SAMT-1.
